Pyruvate metabolism in Rickettsia honei RB
Subsystem of 1175313.3 (emmamglass/ProbioticsAndWomensHealth), a genome-scale metabolic model of Rickettsia honei RB. It holds 3 reactions and 4 genes.
The model file names no subsystems; reactions are grouped by the subsystem or pathway that their identifiers have in BiGG, VMH, KEGG or MetaCyc, so a group may be only a fragment of its pathway.
Gene identifiers with a prefix, such as cnk:EG343_21235, appear to be sequence matches in KEGG and can belong to other species.

reaction | equation | compartment | EC | gene rule | PMID
Glyoxalase Ii | (R)-S-Lactoylglutathione + H2O <-> D-Lactate + GSH + H+ | cytosol | 3.1.2.6 | cnk:EG343_21235 or haxi:HAALTHF_35130n | -
Malate Dehydrogenase (Oxaloacetate Decarboxylating) (Nadp+) | NADP + L-Malate <-> NADPH + CO2 + Pyruvate | cytosol | 1.1.1.40 | rsv:Rsl_596 | -
Ppdk | Pyruvate + ATP + Phosphate -> PPi + AMP + Phosphoenolpyruvate + 2 H+ | cytosol | 2.7.9.1 | rrj:RrIowa_0808 | -